Malonyl-CoA biosynthesis in Strigomonas culicis

Class: Lipid metabolism. Proteins placed by automatic annotation (unreviewed entries).

Sub-pathway: malonyl-CoA from acetyl-CoA
Step 1 of 1: biotin carboxylase (EC 6.3.4.14). Genes: STCU_00087 (S9WMN5)
  N(6)-biotinyl-L-lysyl-[protein] + hydrogencarbonate + ATP = N(6)-carboxybiotinyl-L-lysyl-[protein] + ADP + phosphate + H(+) [RHEA:13501]
